Organism: Planococcus citreus. Proteins placed by automatic annotation (unreviewed entries).

Sub-pathway: 7,8-dihydroneopterin triphosphate from GTP
Step 1 of 1: GTP cyclohydrolase I (EC 3.5.4.16). Genes: folE (DFR62_0131, A0A497YHQ4)
  GTP + H2O = 7,8-dihydroneopterin 3'-triphosphate + formate + H(+) [RHEA:17473]

Pathway: 7,8-dihydroneopterin triphosphate biosynthesis (cofactor biosynthesis) in Planococcus citreus.
